CDP-diacylglycerol biosynthesis in Caldicellulosiruptor saccharolyticus DSM 8903

Class: Phospholipid metabolism. Proteins placed by automatic annotation (unreviewed entries).

Sub-pathway: CDP-diacylglycerol from sn-glycerol 3-phosphate
Step 3 of 3: phosphatidate cytidylyltransferase (EC 2.7.7.41). Genes: Csac_2354 (A4XLZ7)
  a 1,2-diacyl-sn-glycero-3-phosphate + CTP + H(+) = a CDP-1,2-diacyl-sn-glycerol + diphosphate [RHEA:16229]
